23S rRNA modification in Desulfocapsa sulfexigens DSM 10523

Genome GCF_000341395.1 (Thermodesulfobacteriota); 6 of 12 orthologous groups present.

- RlmE, 23S rRNA U2552 (ribose-2'-O)-methylase RlmE/FtsJ (COG0293; EC 2.1.1.166): UWK_RS17360 (WP_015405698.1, 199 aa)
  uridine(2552) in 23S rRNA + S-adenosyl-L-methionine = 2'-O-methyluridine(2552) in 23S rRNA + S-adenosyl-L-homocysteine + H(+)
- RlmK, 23S rRNA G2069 N7-methylase RlmK or C1962 C5-methylase RlmI (COG1092; EC 2.1.1.264): UWK_RS03595 (WP_015402985.1, 509 aa), UWK_RS05310 (WP_015403329.1, 716 aa)
  guanosine(2069) in 23S rRNA + S-adenosyl-L-methionine = N(2)-methylguanosine(2069) in 23S rRNA + S-adenosyl-L-homocysteine + H(+)
- RlmL, 23S rRNA G2445 N2-methylase RlmL (COG0116; EC 2.1.1.173): UWK_RS05310 (WP_015403329.1, 716 aa)
  guanosine(2445) in 23S rRNA + S-adenosyl-L-methionine = N(2)-methylguanosine(2445) in 23S rRNA + S-adenosyl-L-homocysteine + H(+)
- RlmN, 23S rRNA A2503 and tRNA A37 adenine C2-methylase RlmN (COG0820; EC 2.1.1.192): UWK_RS14340 (WP_015405108.1, 357 aa)
  (1) adenosine(2503) in 23S rRNA + 2 reduced [2Fe-2S]-[ferredoxin] + 2 S-adenosyl-L-methionine = 2-methyladenosine(2503) in 23S rRNA + 5'-deoxyadenosine + L-methionine + 2 oxidized [2Fe-2S]-[ferredoxin] + S-adenosyl-L-homocysteine. (2) adenosine(37) in tRNA + 2 reduced [2Fe-2S]-[ferredoxin] + 2 S-adenosyl-L-methionine = 2-methyladenosine(37) in tRNA + 5'-deoxyadenosine + L-methionine + 2 oxidized [2Fe-2S]-[ferredoxin] + S-adenosyl-L-homocysteine
- RlhA, 23S rRNA C2501 and tRNA U34 5'-hydroxylation protein RlhA/YrrN/YrrO (COG0826): UWK_RS01935 (WP_015402664.1, 428 aa), UWK_RS04345 (WP_015403132.1, 413 aa), UWK_RS07310 (WP_015403721.1, 752 aa), UWK_RS12645 (WP_041916977.1, 802 aa), UWK_RS18715 (WP_015405137.1, 748 aa)
- RluA, 23S rRNA- or tRNA-specific pseudouridine synthase RluA (COG0564; EC 5.4.99.28;EC 5.4.99.29): UWK_RS03595 (WP_015402985.1, 509 aa), UWK_RS06900 (WP_015403638.1, 211 aa), UWK_RS08205 (WP_153304973.1, 236 aa), UWK_RS12385 (WP_015404722.1, 329 aa), UWK_RS16060 (WP_015405448.1, 292 aa)
  uridine(32) in tRNA = pseudouridine(32) in tRNA; uridine(746) in 23S rRNA = pseudouridine(746) in 23S rRNA
Not found in this genome: RlmF (COG3129), RlmH (COG1576), RlmJ (COG2961), RlmM (COG2933), MrnC (COG1939), YhaM (COG3481)
